L-citrulline degradation

Organism: Salvia miltiorrhiza Bunge
Source: RedsageCyc enzyme list, placed on PMN pathways by enzyme name (computationally predicted pathway/genome database)

Identifier: CITRULLINE-DEG-PWY
Pathway class: Other Amino Acid Degradation
Evidence in the reference record: computational

Summary (from the reference record of this pathway):
General background: The citrulline degradation pathway is widely distributed among prokaryotic organisms but occurs also in eukaryotic organisms, often associated with the degradation of arginine into citrulline (e.g. arginine degradation VI (arginase 2 pathway)). About the pathway: The enzymes of this pathway, as well as arginine deiminase, have also been found in Arabidopsis thaliana, and it was shown that Arabidopsis chloroplasts can metabolize arginine and citrulline all the way to CO2. However, since Arabidopsis rarely encounters exogenous citrulline, it is thought that in this organism the pathway may serve as a means for extracting nitrogen from endogenous sources [PMID 8278506]. Organisms that employ this pathway use the enzyme ornithine carbamoyltransferase to convert L-citrulline to L-ornithine and carbamoyl-phosphate. The latter is then broken into ammonia and CO2 in an ATP-forming reaction, catalyzed by the enzyme carbamate kinase. The ornithine carbamoyltransferase (OTC) has been identified from a T-DNA-tagged mutant of Arabidopsis and has been shown to be encoded by a gene that overlaps with another, unrelated gene (AUL1), one of the rare cases of gene convergence observed in Arabidopsis [PMID 10561504]. Ornithine carbamoyltransferase has also been cloned from other plant sources such as Pisum sativum [PMID 8914525] and Canavalia lineata [PMID 10987149] [PMID 11575720].

Reactions in order:
1. H+ + L-citrulline + phosphate <=> L-ornithine + carbamoyl phosphate (EC 2.1.3.3; ORNCARBAMTRANSFER-RXN)
   enzyme: ornithine carbamoyltransferase, encoded by SMIL_00008342, SMIL_00018980
2. carbamoyl phosphate + ADP <=> carbamate + ATP (EC 2.7.2; RXN-14196)
   enzyme: carbamate kinase, encoded by SMIL_00016639
3. carbamate + 2 H+ => CO2 + ammonium (EC 4.2.1.104; RXN0-5222; spontaneous)

Genes (3): SMIL_00008342, SMIL_00018980, SMIL_00016639
